Menaquinone biosynthesis in Rosenbergiella nectarea

Class: Quinol/quinone metabolism. Proteins placed by automatic annotation (unreviewed entries).

Sub-pathway: menaquinol from 1,4-dihydroxy-2-naphthoate
Step 2 of 2: demethylmenaquinone methyltransferase (EC 2.1.1.163); 2-methoxy-6-polyprenyl-1,4-benzoquinol methylase (EC 2.1.1.201). Genes: ubiE (SAMN05216522_108162, A0A1H9K0N9)
  a 2-demethylmenaquinol + S-adenosyl-L-methionine = a menaquinol + S-adenosyl-L-homocysteine + H(+) [RHEA:42640]
  a 2-methoxy-6-(all-trans-polyprenyl)benzene-1,4-diol + S-adenosyl-L-methionine = a 5-methoxy-2-methyl-3-(all-trans-polyprenyl)benzene-1,4-diol + S-adenosyl-L-homocysteine + H(+) [RHEA:28286]
